Phospholipid metabolism in Metamycoplasma subdolum

Class: Lipid metabolism. Proteins placed by automatic annotation (unreviewed entries).

Member: acyl phosphate:glycerol-3-phosphate acyltransferase (EC 2.3.1.275). Genes: plsY (JN00_0316, A0A3M0A1I5)
  an acyl phosphate + sn-glycerol 3-phosphate = a 1-acyl-sn-glycero-3-phosphate + phosphate [RHEA:34075]
Member: phosphate acyltransferase (EC 2.3.1.274). Genes: plsX (JN00_0351, A0A3M0A075)
  a fatty acyl-[ACP] + phosphate = an acyl phosphate + holo-[ACP] [RHEA:42292]
